Organism: Rhodobacter capsulatus SB 1003, genome GCF_000021865.1 (Alphaproteobacteria); 11 of 18 orthologous groups of one pathway present.

- GlpA, Glycerol-3-phosphate dehydrogenase (COG0578; EC 1.1.5.3): RCAP_RS15825 (WP_013068900.1, 521 aa)
  a quinone + sn-glycerol 3-phosphate = dihydroxyacetone phosphate + a quinol
- GpsA, Glycerol-3-phosphate dehydrogenase (COG0240; EC 1.1.1.94): RCAP_RS17355 (WP_013069203.1, 318 aa)
  (1) sn-glycerol 3-phosphate + NAD(+) = dihydroxyacetone phosphate + NADH + H(+). (2) sn-glycerol 3-phosphate + NADP(+) = dihydroxyacetone phosphate + NADPH + H(+)
- Idi, Isopentenyldiphosphate isomerase (COG1443; EC 5.3.3.2): RCAP_RS00140 (WP_013065775.1, 176 aa), RCAP_RS03390 (WP_013066418.1, 180 aa)
  isopentenyl diphosphate = dimethylallyl diphosphate
- LldD, Isopentenyl-diphosphate delta-isomerase (COG1304; EC 5.3.3.2): RCAP_RS15060 (WP_013068745.1, 387 aa)
  isopentenyl diphosphate = dimethylallyl diphosphate
- Dxr, 1-deoxy-D-xylulose 5-phosphate reductoisomerase (COG0743; EC 1.1.1.267): RCAP_RS08080 (WP_013067353.1, 390 aa)
  2-C-methyl-D-erythritol 4-phosphate + NADP(+) = 1-deoxy-D-xylulose 5-phosphate + NADPH + H(+)
- IspA, Geranylgeranyl pyrophosphate synthase (COG0142; EC 2.5.1.10): RCAP_RS03440 (WP_013066428.1, 289 aa), RCAP_RS15730 (WP_013068881.1, 333 aa), RCAP_RS17125 (WP_238530265.1, 272 aa)
  isopentenyl diphosphate + (2E)-geranyl diphosphate = (2E,6E)-farnesyl diphosphate + diphosphate
- IspD, 2-C-methyl-D-erythritol 4-phosphate cytidylyltransferase (COG1211; EC 2.7.7.60): RCAP_RS08905 (WP_013067519.1, 379 aa)
  2-C-methyl-D-erythritol 4-phosphate + CTP + H(+) = 4-CDP-2-C-methyl-D-erythritol + diphosphate
- IspE, 4-diphosphocytidyl-2-C-methyl-D-erythritol 2-phosphate synthase (COG1947; EC 2.7.1.148): RCAP_RS02585 (WP_013066255.1, 286 aa)
  4-CDP-2-C-methyl-D-erythritol + ATP = 4-CDP-2-C-methyl-D-erythritol 2-phosphate + ADP + H(+)
- IspF, 2-C-methyl-D-erythritol 2,4-cyclodiphosphate synthase (COG0245; EC 4.6.1.12): RCAP_RS08905 (WP_013067519.1, 379 aa)
  4-CDP-2-C-methyl-D-erythritol 2-phosphate = 2-C-methyl-D-erythritol 2,4-cyclic diphosphate + CMP
- IspG, 4-hydroxy-3-methylbut-2-enyl diphosphate synthase IspG/GcpE (COG0821; EC 1.17.7.1;EC 1.17.7.3): RCAP_RS07180 (WP_013067173.1, 373 aa)
  (2E)-4-hydroxy-3-methylbut-2-enyl diphosphate + 2 oxidized [2Fe-2S]-[ferredoxin] + H2O = 2-C-methyl-D-erythritol 2,4-cyclic diphosphate + 2 reduced [2Fe-2S]-[ferredoxin] + H(+); (2E)-4-hydroxy-3-methylbut-2-enyl diphosphate + oxidized [flavodoxin] + H2O + 2 H(+) = 2-C-methyl-D-erythritol 2,4-cyclic diphosphate + reduced [flavodoxin]
- IspH, 4-Hydroxy-3-methylbut-2-enyl diphosphate reductase IspH (COG0761; EC 1.17.7.4): RCAP_RS16935 (WP_080514704.1, 316 aa)
  (1) isopentenyl diphosphate + 2 oxidized [2Fe-2S]-[ferredoxin] + H2O = (2E)-4-hydroxy-3-methylbut-2-enyl diphosphate + 2 reduced [2Fe-2S]-[ferredoxin] + 2 H(+). (2) dimethylallyl diphosphate + 2 oxidized [2Fe-2S]-[ferredoxin] + H2O = (2E)-4-hydroxy-3-methylbut-2-enyl diphosphate + 2 reduced [2Fe-2S]-[ferredoxin] + 2 H(+)
Not found in this genome: DAK1 (COG2376), GldA (COG0371), PksG (COG3425), HMG1 (COG1257), ERG12 (COG1577), ERG8 (COG3890), MVD1 (COG3407)

Pathway or system: Isoprenoid biosynthesis.
